One subsystem of EMBL GEMs Gordonia aichiensis NBRC 108223, a genome-scale metabolic model of Gordonia aichiensis NBRC 108223: 3 reactions and 2 genes.
The model file names no subsystems; reactions are grouped by the subsystem or pathway that their identifiers have in BiGG, VMH, KEGG or MetaCyc, so a group may be only a fragment of its pathway.

1. Cyanate transport via proton symport
   Cyanate [extracellular space] + H+ [extracellular space] -> Cyanate [cytosol] + H+ [cytosol]
   Genes: WP_005170159.1

2. 3-hydroxycinnamic acid transport via proton symport, reversible
   3-hydroxycinnamic acid [extracellular space] + H+ [extracellular space] <-> 3-hydroxycinnamic acid [cytosol] + H+ [cytosol]
   Genes: WP_005174151.1

3. 3-(3-hydroxyphenyl)propionate transport via proton symport, reversible
   3-(3-hydroxy-phenyl)propionate [extracellular space] + H+ [extracellular space] <-> 3-(3-hydroxy-phenyl)propionate [cytosol] + H+ [cytosol]
   Genes: WP_005174151.1

Subsystem: Putative Transporters